Organism: Arabidopsis halleri
Source: AhalleriCyc enzyme list, placed on PMN pathways by enzyme name (computationally predicted pathway/genome database)

Reactions in order:
1. (3S)-2,3-epoxy-2,3-dihydrosqualene => lupeol (EC 5.4.99.41)
   enzyme: lupeol synthase, encoded by Ah2G17200, Ah1G19180, Ah2G30870, Ah2G30890, Ah2G30910, Ah2G31510, Ah2G31520

Genes (7): Ah2G17200, Ah1G19180, Ah2G30870, Ah2G30890, Ah2G30910, Ah2G31510, Ah2G31520

The pathway described above is: lupeol biosynthesis

Identifier: PWY-112
Pathway class: Triterpenoid Biosynthesis
Evidence in the reference record: experimental
References: PMID 10930257, 9883589

Summary (from the reference record of this pathway):
General Information: Thousands of nonsteroidal triterpenes have been identified and, in spite of their elusive functions, the ubiquity of these compounds among higher plants implies that they are essential. Lupeol is a pentacyclic triterpene present in plants but not fungi and animals. Lupeol displays anti-inflammatory properties when administered to rats, yet, unlike other non-steroidal anti-inflammatory drugs, had no antinociceptive, anti-pyretic and ulcerogenic actions [PMID 11378285]. Lupeol was also reported to be involved in apoptosis [PMID 14719056]. Key Notes on the Enzymes: Lupeol is synthesized by oxidosqualene cyclases from oxidosqualene. These enzymes catalyze the cyclization, rearrangement and deprotonation of oxidosqualene to simultaneously form a variety of triterpene compounds in varying amounts. The first lupeol synthase identified from Arabidopsis thaliana was thus shown to catalyze the formation of -not only- lupeol but lupan-3β,20-diol, β-amyrin, germanicol, taraxasterol and Ψ-taraxasterol [PMID 10930257].
